Thiamine diphosphate biosynthesis in Rubripirellula reticaptiva

Class: Cofactor biosynthesis. Proteins placed by automatic annotation (unreviewed entries).

Sub-pathway: thiamine phosphate from 4-amino-2-methyl-5-diphosphomethylpyrimidine and 4-methyl-5-(2-phosphoethyl)-thiazole
Step 1 of 1: thiamine phosphate synthase (EC 2.5.1.3). Genes: thiE (Poly59_11050, A0A5C6F9U5)
  2-[(2R,5Z)-2-carboxy-4-methylthiazol-5(2H)-ylidene]ethyl phosphate + 4-amino-2-methyl-5-(diphosphooxymethyl)pyrimidine + 2 H(+) = thiamine phosphate + CO2 + diphosphate [RHEA:47844]
  2-(2-carboxy-4-methylthiazol-5-yl)ethyl phosphate + 4-amino-2-methyl-5-(diphosphooxymethyl)pyrimidine + 2 H(+) = thiamine phosphate + CO2 + diphosphate [RHEA:47848]
  4-methyl-5-(2-phosphooxyethyl)-thiazole + 4-amino-2-methyl-5-(diphosphooxymethyl)pyrimidine + H(+) = thiamine phosphate + diphosphate [RHEA:22328]

Sub-pathway: thiamine diphosphate from thiamine phosphate
Step 1 of 1: thiamine-phosphate kinase (EC 2.7.4.16). Genes: thiL (Poly59_17300, A0A5C6F2K1)
  thiamine phosphate + ATP = thiamine diphosphate + ADP [RHEA:15913]

Not placed at a step:
Member: phosphomethylpyrimidine synthase (EC 4.1.99.17). Genes: thiC (Poly59_01740, A0A5C6F9X1)
  5-amino-1-(5-phospho-beta-D-ribosyl)imidazole + S-adenosyl-L-methionine = 4-amino-2-methyl-5-(phosphooxymethyl)pyrimidine + CO + 5'-deoxyadenosine + formate + L-methionine + 3 H(+) [RHEA:24840]
Member: thiazole synthase (EC 2.8.1.10). Genes: thiG (Poly59_25510, A0A5C6F739)
  [ThiS sulfur-carrier protein]-C-terminal-Gly-aminoethanethioate + 2-iminoacetate + 1-deoxy-D-xylulose 5-phosphate = [ThiS sulfur-carrier protein]-C-terminal Gly-Gly + 2-[(2R,5Z)-2-carboxy-4-methylthiazol-5(2H)-ylidene]ethyl phosphate + 2 H2O + H(+) [RHEA:26297]
